One subsystem of Path2Models BMID000000142031, a genome-scale metabolic model of Mycobacterium canettii (strain CIPT 140010059): 5 reactions and 8 genes.
The model assigns no subsystems; reactions are grouped by the KEGG pathway of their KEGG reaction, so a group may be only a fragment of its pathway. Arrows are two-way because the pipeline did not curate directions.

- H(+) + 3-phospho-D-glycerate + ADP ⇌ D-glycerate + ATP in the intracellular. ATP:(R)-glycerate 3-phosphotransferase (EC 2.7.1.31), encoded by MCAN_RS11665 [MCAN_22271].
- a 1,2-diacylglycerol-3-phosphate + CoA ⇌ 1-acyl-sn-glycerol 3-phosphate + acyl-CoA in the intracellular. acyl-CoA:1-acyl-sn-glycerol-3-phosphate 2-O-acyltransferase (EC 2.3.1.51), encoded by MCAN_RS11540 [MCAN_22041] or MetaCyc_GJCJ_2220_MONOMER or MetaCyc_GJCJ_2541_MONOMER.
- CoA + 1-acyl-sn-glycerol 3-phosphate ⇌ acyl-CoA + sn-glycerol 3-phosphate(2-) in the intracellular. acyl-CoA:sn-glycerol-3-phosphate 1-O-acyltransferase (EC 2.3.1.15), encoded by MCAN_RS08255 [MCAN_15731] or MCAN_RS13220 [MCAN_25191] or MetaCyc_GJCJ_2540_MONOMER.
- H(+) + sn-glycerol 3-phosphate(2-) + ADP ⇌ ATP + alditol in the intracellular. ATP:glycerol 3-phosphotransferase (EC 2.7.1.30), encoded by glpK [MCAN_37171].
- H2O + sn-glycerol 3-phosphate(2-) ⇌ alditol + phosphate in the intracellular. sn-glycerol-3-phosphate phosphohydrolase (EC 3.1.3.21), encoded by glpK [MCAN_37171].

Subsystem: Glycerolipid metabolism